Entner-Doudoroff pathway in Devosia insulae DS-56

Class: Carbohydrate metabolism. Proteins placed by automatic annotation (unreviewed entries).

Member: phosphogluconate dehydratase (EC 4.2.1.12). Genes: edd (VW23_020425, A0A1E5XPW2)
  6-phospho-D-gluconate = 2-dehydro-3-deoxy-6-phospho-D-gluconate + H2O [RHEA:17277]
